EMBL GEMs Gorillibacterium massiliense G5: Alternate Carbon Metabolism
Organism: Gorillibacterium massiliense G5
81 reactions and 88 genes.
The model file names no subsystems; reactions are grouped by the subsystem or pathway that their identifiers have in BiGG, VMH, KEGG or MetaCyc, so a group may be only a fragment of its pathway.

1. 5-dehydro-D-gluconate reductase (5DGLCNR), EC 1.1.1.69
   5-Dehydro-D-gluconate + H+ + NADPH <=> D-Gluconate + NADP+  (cytosol)
   Genes: WP_040950018.1

2. Gluconokinase (GNK), EC 2.7.1.12
   ATP + D-Gluconate => 6-Phospho-D-gluconate + ADP + H+  (cytosol)
   Genes: WP_040948520.1

3. Arbutin 6-phosphate glucohydrolase (AB6PGH), EC 3.2.1.86
   Arbutin 6-phosphate + H2O => D-Glucose 6-phosphate + Hydroquinone  (cytosol)
   Genes: WP_040950671.1

4. Phosphoglucomutase (PGMT), EC 5.4.2.5
   D-Glucose 1-phosphate <=> D-Glucose 6-phosphate  (cytosol)
   Genes: WP_040949378.1

5. Alpha,alpha-trehalose-phosphate synthase (UDP-forming) (TRE6PS), EC 2.4.1.15
   D-Glucose 6-phosphate + UDPglucose => H+ + Alpha,alpha'-Trehalose 6-phosphate + UDP  (cytosol)

6. Trehalose-6-phosphate hydrolase (TRE6PH), EC 3.2.1.93
   H2O + Alpha,alpha'-Trehalose 6-phosphate => D-Glucose 6-phosphate + D-Glucose  (cytosol)
   Genes: WP_040950546.1

7. Xylose isomerase (XYLI2), EC 5.3.1.5
   D-Glucose <=> D-Fructose  (cytosol)
   Genes: WP_040948638.1

8. Hexokinase (D-fructose:ATP) (HEX7), EC 2.7.1.4
   ATP + D-Fructose => ADP + D-Fructose 6-phosphate + H+  (cytosol)
   Genes: WP_040950702.1

9. D-fructose 6-phosphate phosphatase (F6PP)
   D-Fructose 6-phosphate + H2O => D-Fructose + Phosphate  (cytosol)
   Genes: WP_040951593.1

10. Mannose-6-phosphate isomerase (MAN6PI), EC 5.3.1.8
   D-Mannose 6-phosphate <=> D-Fructose 6-phosphate  (cytosol)
   Genes: WP_040950451.1

11. Sorbitol-6-phosphate dehydrogenase (SBTPD), EC 1.1.1.140
   NAD+ + D-Sorbitol 6-phosphate <=> D-Fructose 6-phosphate + H+ + NADH  (cytosol)
   Genes: WP_040952645.1

12. Allantoate amidohydrolase (ALLTAMH), EC 3.5.3.9
   Allantoate + 2 H+ + 2 H2O => CO2 + 2 Ammonium + (-)-Ureidoglycolate  (cytosol)
   Genes: WP_040949108.1 or WP_040949133.1

13. Altronate hydrolase (ALTRH), EC 4.2.1.7
   D-Altronate => 2-Dehydro-3-deoxy-D-gluconate + H2O  (cytosol)
   Genes: WP_040950304.1

14. 2-dehydro-3-deoxygluconokinase (DDGLK), EC 2.7.1.45
   2-Dehydro-3-deoxy-D-gluconate + ATP => 2-Dehydro-3-deoxy-D-gluconate 6-phosphate + ADP + H+  (cytosol)
   Genes: WP_040950300.1

15. N-acetyl-D-mannosamine kinase (AMANK), EC 2.7.1.60
   N-Acetyl-D-mannosamine + ATP => N-Acetyl-D-mannosamine 6-phosphate + ADP + H+  (cytosol)
   Genes: WP_040951706.1

16. N-acetylmannosamine 6-phosphate epimerase (AMANAPEr), EC 5.1.3.9
   N-Acetyl-D-mannosamine 6-phosphate <=> N-Acetyl-D-glucosamine 6-phosphate  (cytosol)
   Genes: WP_040950406.1

17. N-acetylglucosamine-6-phosphate deacetylase (AGDC), EC 3.5.1.25
   N-Acetyl-D-glucosamine 6-phosphate + H2O => Acetate + D-Glucosamine 6-phosphate  (cytosol)
   Genes: WP_052339139.1

18. Glucosamine-6-phosphate deaminase (G6PDA), EC 3.5.99.6
   D-Glucosamine 6-phosphate + H2O => D-Fructose 6-phosphate + Ammonium  (cytosol)
   Genes: WP_040948318.1

19. L-fucose isomerase (ARABDI), EC 5.3.1.3
   D Arabinose <=> D-Ribulose  (cytosol)
   Genes: WP_040949289.1 or WP_040952650.1

20. L-arabinose isomerase (ARAI), EC 5.3.1.4
   L-Arabinose <=> L-Ribulose  (cytosol)
   Genes: WP_040950926.1

21. L-ribulokinase (L-ribulose) (RBK_L1), EC 2.7.1.16
   ATP + L-Ribulose => ADP + H+ + L-Ribulose 5-phosphate  (cytosol)
   Genes: WP_040950928.1 or WP_081757113.1

22. L-ribulose-phosphate 4-epimerase (RBP4E), EC 5.1.3.4
   L-Ribulose 5-phosphate <=> D-Xylulose 5-phosphate  (cytosol)
   Genes: WP_040950927.1 or WP_052339910.1

23. L-ascorbate 6-phosphate lactonase (ASCBPL), EC 3.1.1.-
   L-ascorbate-6-phosphate + H2O => 3-keto-L-gulonate-6-phosphate + H+  (cytosol)
   Genes: WP_040951261.1

24. 3-keto-L-gulonate 6-phosphate decarboxylase (KG6PDC), EC 4.1.1.85
   3-keto-L-gulonate-6-phosphate + H+ => CO2 + L-Xylulose 5-phosphate  (cytosol)

25. L-xylulose 5-phosphate 3-epimerase (X5PL3E), EC 5.1.3.22
   L-Xylulose 5-phosphate => L-Ribulose 5-phosphate  (cytosol)
   Genes: WP_040950927.1

26. 6-phospho-beta-glucosidase (BGLA1)
   H2O + 6pgg c => D-Glucose 6-phosphate + D-Glucose  (cytosol)
   Genes: WP_040950671.1

27. 3,5-cyclic-nucleotide phosphodiesterase (CDGUNPD)
   H2O + Cyclic diguanosine monophosphate => H+ + 5-Phosphoguanylyl(3->5)guanosine  (cytosol)
   Genes: WP_040949055.1 or WP_040949111.1 or WP_040949546.1 or WP_040950266.1 or WP_040951121.1 or WP_052339142.1 or WP_052339412.1 or WP_052339826.1 or WP_052339866.1 or WP_081756775.1 or WP_081757091.1

28. Cytidine hydrolase (CYTDH), EC 3.2.2.8
   Cytidine + H2O => Cytosine + D-Ribose  (cytosol)
   Genes: WP_040949794.1

29. Ribokinase (RBK), EC 2.7.1.15
   ATP + D-Ribose => ADP + H+ + Alpha-D-Ribose 5-phosphate  (cytosol)
   Genes: WP_040949793.1

30. Phosphopentomutase (PPM), EC 5.4.2, 5.4.2.2, 5.4.2.7
   Alpha-D-Ribose 1-phosphate <=> Alpha-D-Ribose 5-phosphate  (cytosol)
   Genes: WP_040951273.1

31. Ribose 5-phosphate phosphatase (R5PP)
   H2O + Alpha-D-Ribose 5-phosphate => Phosphate + D-Ribose  (cytosol)
   Genes: WP_040951593.1

32. Deoxyribokinase (DRBK), EC 2.7.1.15
   ATP + Deoxyribose => 2-Deoxy-D-ribose 5-phosphate + ADP + H+  (cytosol)
   Genes: WP_040949793.1

33. Deoxyribose-phosphate aldolase (DRPA), EC 4.1.2.4
   2-Deoxy-D-ribose 5-phosphate => Acetaldehyde + Glyceraldehyde 3-phosphate  (cytosol)
   Genes: WP_040950465.1

34. Tagatose-bisphosphate aldolase (TGBPA), EC 4.1.2.40
   D-Tagatose 1,6-biphosphate <=> Dihydroxyacetone phosphate + Glyceraldehyde 3-phosphate  (cytosol)

35. Alkaline phosphatase (ALKP), EC 3.1.3.2
   Dihydroxyacetone phosphate + H2O => Dihydroxyacetone + Phosphate  (cytosol)
   Genes: WP_040951693.1

36. L-fuculose 1-phosphate aldolase (FCLPA), EC 4.1.2.17
   L-Fuculose 1-phosphate <=> Dihydroxyacetone phosphate + L-Lactaldehyde  (cytosol)
   Genes: WP_040952644.1 or WP_040952651.1

37. Rhamnulose-1-phosphate aldolase (RMPA), EC 4.1.2.19
   L-Rhamnulose 1-phosphate <=> Dihydroxyacetone phosphate + L-Lactaldehyde  (cytosol)

38. Lactaldehyde dehydrogenase (LCADi), EC 1.2.1.22
   H2O + L-Lactaldehyde + NAD+ => 2 H+ + L-Lactate + NADH  (cytosol)

39. Phosphopentomutase 2 (deoxyribose) (PPM2), EC 5.4.2.7
   2-Deoxy-D-ribose 1-phosphate <=> 2-Deoxy-D-ribose 5-phosphate  (cytosol)
   Genes: WP_040951273.1

40. L-fucose isomerase (FCI), EC 5.3.1.3
   L-Fucose <=> L-fuculose  (cytosol)
   Genes: WP_040952650.1

41. L-fuculokinase (FCLK), EC 2.7.1.51
   ATP + L-fuculose => ADP + L-Fuculose 1-phosphate + H+  (cytosol)

42. Beta-fructofuranosidase (FFSD), EC 3.2.1.26
   H2O + Sucrose 6-phosphate => D-Fructose + D-Glucose 6-phosphate  (cytosol)
   Genes: WP_040950379.1

43. A-galactosidase (melibiose) (GALS3), EC 3.2.1.22
   H2O + Melibiose => D-Galactose + D-Glucose  (cytosol)
   Genes: WP_040949246.1 or WP_040949552.1 or WP_040950099.1 or WP_040951096.1

44. Galactokinase (GALKr), EC 2.7.1.6
   ATP + D-Galactose <=> ADP + Alpha-D-Galactose 1-phosphate + H+  (cytosol)
   Genes: WP_040951617.1

45. Galactitol-1-phosphate dehydrogenase (GLTPD), EC 1.1.1.251, 1.1.1.
   Galactitol 1-phosphate + NAD+ <=> H+ + NADH + D-Tagatose 6-phosphate  (cytosol)

46. Phosphofructokinase (PFK_2), EC 2.7.1.56
   ATP + D-Tagatose 6-phosphate => ADP + H+ + D-Tagatose 1,6-biphosphate  (cytosol)
   Genes: WP_040951639.1

47. Glucuronate isomerase (D-glucuronate) (GUI1), EC 5.3.1.12
   D-Glucuronate <=> D-Fructuronate  (cytosol)
   Genes: WP_040948292.1 or WP_040950305.1

48. Mannonate oxidoreductase (MANAO), EC 1.1.1.57
   D-Mannonate + NAD+ <=> D-Fructuronate + H+ + NADH  (cytosol)
   Genes: WP_040952835.1

49. Glucuronate isomerase (D-galacturonate) (GUI2), EC 5.3.1.12
   D-Galacturonate <=> D-Tagaturonate  (cytosol)
   Genes: WP_040948292.1 or WP_040950305.1

50. Tagaturonate reductase (TAGURr), EC 1.1.1.58
   D-Altronate + NAD+ <=> H+ + NADH + D-Tagaturonate  (cytosol)
   Genes: WP_040950303.1

51. Ketoinositol reductase (INOSR)
   Myo-Inositol + NADP+ <=> H+ + NADPH + 2-Inosose  (cytosol)
   Genes: WP_040948777.1 or WP_040952628.1

52. B-galactosidase (LACZ), EC 3.2.1.23
   H2O + Lactose => D-Galactose + D-Glucose  (cytosol)
   Genes: WP_040949001.1 or WP_040950101.1 or WP_040950176.1 or WP_040952257.1 or WP_040952791.1 or WP_040952998.1 or WP_052339986.1

53. B-galactosidase (LACZpp), EC 3.2.1.23
   H2O + Lactose => D-Galactose + D-Glucose  (periplasm)
   Genes: WP_052339888.1 or WP_052339986.1

54. 2-methylcitrate dehydratase (MCITD), EC 4.2.1.79
   2-Methylcitrate => Cis-2-Methylaconitate + H2O  (cytosol)

55. 2-methylisocitrate dehydratase (MICITDr), EC 4.2.1.99
   Cis-2-Methylaconitate + H2O <=> Methylisocitrate  (cytosol)
   Genes: WP_040949611.1

56. Maltodextrin glucosidase (maltoheptaose) (MLTG5), EC 3.2.1.20
   H2O + Maltoheptaose => D-Glucose + Maltohexaose  (cytosol)
   Genes: WP_040950099.1 or WP_040950192.1 or WP_040950546.1 or WP_040951096.1

57. Maltodextrin glucosidase (maltohexaose) (MLTG4), EC 3.2.1.20
   H2O + Maltohexaose => D-Glucose + Maltopentaose  (cytosol)
   Genes: WP_040950099.1 or WP_040950192.1 or WP_040950546.1 or WP_040951096.1

58. Maltodextrin glucosidase (maltopentaose) (MLTG3), EC 3.2.1.74
   H2O + Maltopentaose => D-Glucose + Maltotetraose  (cytosol)
   Genes: WP_040950099.1 or WP_040950192.1 or WP_040950546.1 or WP_040951096.1

59. Maltodextrin glucosidase (maltotetraose) (MLTG2)
   H2O + Maltotetraose => D-Glucose + Maltotriose  (cytosol)
   Genes: WP_040950099.1 or WP_040950192.1 or WP_040950546.1 or WP_040951096.1 or WP_040951954.1

60. Maltodextrin glucosidase (maltotriose) (MLTG1), EC 3.2.1.20
   H2O + Maltotriose => D-Glucose + Maltose  (cytosol)
   Genes: WP_040950099.1 or WP_040950192.1 or WP_040950546.1 or WP_040951096.1 or WP_040951954.1

61. D-mannonate hydrolyase (MNNH), EC 4.2.1.8
   D-Mannonate => 2-Dehydro-3-deoxy-D-gluconate + H2O  (cytosol)
   Genes: WP_040952834.1

62. 2-oxopent-4-enoate hydratase (OP4ENH), EC 4.2.1.80
   H2O + 2-Oxopent-4-enoate => 4-Hydroxy-2-oxopentanoate  (cytosol)

63. 4-hydroxy-2-oxopentanoate aldolase (HOPNTAL), EC 4.1.3.39
   4-Hydroxy-2-oxopentanoate => Acetaldehyde + Pyruvate  (cytosol)
   Genes: WP_040949943.1

64. Phosphoglycolate phosphatase (PGLYCP), EC 3.1.3.18
   2-Phosphoglycolate + H2O => Glycolate + Phosphate  (cytosol)
   Genes: WP_040949318.1 or WP_040950599.1 or WP_040951387.1 or WP_040951707.1 or WP_040952912.1 or WP_081757096.1

65. Phosphomannomutase (PMANM), EC 5.4.2.8
   D-Mannose 1-phosphate <=> D-Mannose 6-phosphate  (cytosol)
   Genes: WP_040952361.1

66. Mannose 6-phosphate phosphatase (MN6PP)
   H2O + D-Mannose 6-phosphate => D-Mannose + Phosphate  (cytosol)
   Genes: WP_040950250.1 or WP_040951593.1

67. Hexokinase (D-mannose:ATP) (HEX4), EC 2.7.1.7
   ATP + D-Mannose => ADP + H+ + D-Mannose 6-phosphate  (cytosol)

68. Pyruvate synthase (POR3b)
   2-Oxobutanoate + CoA + Ferredoxin (oxidized form 4:2) <=> CO2 + H+ + Propanoyl-CoA + Ferredoxin (reduced form 4:2)  (cytosol)

69. 4-methyl-2-oxopentaoate dehydrogenase (ferredoxin) (VOR1b)
   4-Methyl-2-oxopentanoate + CoA + Ferredoxin (oxidized form 4:2) <=> CO2 + H+ + Isovaleryl-CoA + Ferredoxin (reduced form 4:2)  (cytosol)

70. Phosphate acetyltransferase (PTA2), EC 2.3.1.8
   Phosphate + Propanoyl-CoA => CoA + Propanoyl phosphate  (cytosol)

71. Propionate kinase (PPAKr), EC 2.7.2.15
   ADP + Propanoyl phosphate <=> ATP + Propionate (n-C3:0)  (cytosol)
   Genes: WP_040951140.1

72. L-rhamnose isomerase (RMI), EC 5.3.1.14
   L-Rhamnose <=> L-Rhamnulose  (cytosol)
   Genes: WP_040951413.1

73. Rhamnulokinase (RMK), EC 2.7.1.5
   ATP + L-Rhamnulose => ADP + H+ + L-Rhamnulose 1-phosphate  (cytosol)
   Genes: WP_040951412.1 or WP_040952652.1

74. Sucrose hydrolyzing enzyme (SUCR), EC 3.2.1.48
   H2O + Sucrose => D-Fructose + D-Glucose  (cytosol)
   Genes: WP_040950379.1 or WP_040950546.1

75. UDPglucose 4-epimerase (UDPG4E), EC 5.1.3.2
   UDPglucose <=> UDPgalactose  (cytosol)
   Genes: WP_040949877.1 or WP_040952418.1 or WP_040952423.1

76. Uridine hydrolase (URIH), EC 3.2.2.3
   H2O + Uridine => D-Ribose + Uracil  (cytosol)
   Genes: WP_040949794.1

77. Xylose isomerase (XYLI1), EC 5.3.1.5
   D-Xylose <=> D-Xylulose  (cytosol)
   Genes: WP_040948638.1

78. Xylulokinase (XYLK), EC 2.7.1.17
   ATP + D-Xylulose => ADP + H+ + D-Xylulose 5-phosphate  (cytosol)
   Genes: WP_040951619.1 or WP_081757113.1

79. Glycerol-3-phosphatase (G3PT), EC 3.1.3.21
   Glycerol 3-phosphate + H2O => Glycerol + Phosphate  (cytosol)
   Genes: WP_040951593.1

80. Glycerol dehydrogenase (GLYCDx), EC 1.1.1.6
   Glycerol + NAD+ => Dihydroxyacetone + H+ + NADH  (cytosol)
   Genes: WP_040950844.1

81. Glycerol kinase (GLYK), EC 2.7.1.30
   ATP + Glycerol => ADP + Glycerol 3-phosphate + H+  (cytosol)
   Genes: WP_040949595.1